Polyunsaturated fatty acid biosynthesis in Geotrypetes seraphini

Class: Lipid metabolism. Proteins placed by automatic annotation (unreviewed entries).

Member: very-long-chain 3-oxoacyl-CoA synthase (EC 2.3.1.199). Genes: ELOVL2 (A0A6P8PMX6)
  a very-long-chain acyl-CoA + malonyl-CoA + H(+) = a very-long-chain 3-oxoacyl-CoA + CO2 + CoA [RHEA:32727]
Member: very-long-chain 3-oxoacyl-CoA synthase (EC 2.3.1.199). Genes: ELOVL5 (A0A6P8Q8F8)
  a very-long-chain acyl-CoA + malonyl-CoA + H(+) = a very-long-chain 3-oxoacyl-CoA + CO2 + CoA [RHEA:32727]
  (5Z,8Z,11Z,14Z)-eicosatetraenoyl-CoA + malonyl-CoA + H(+) = (7Z,10Z,13Z,16Z)-3-oxodocosatetraenoyl-CoA + CO2 + CoA [RHEA:36475]
  (9Z,12Z,15Z)-octadecatrienoyl-CoA + malonyl-CoA + H(+) = (11Z,14Z,17Z)-3-oxoeicosatrienoyl-CoA + CO2 + CoA [RHEA:36523]
  (9Z,12Z)-octadecadienoyl-CoA + malonyl-CoA + H(+) = (11Z,14Z)-3-oxoicosa-11,14-dienoyl-CoA + CO2 + CoA [RHEA:36503]
  (9Z)-octadecenoyl-CoA + malonyl-CoA + H(+) = 3-oxo-(11Z)-eicosenoyl-CoA + CO2 + CoA [RHEA:36511]
  (6Z,9Z,12Z)-octadecatrienoyl-CoA + malonyl-CoA + H(+) = 3-oxo-(8Z,11Z,14Z)-eicosatrienoyl-CoA + CO2 + CoA [RHEA:35379]
  (9Z)-hexadecenoyl-CoA + malonyl-CoA + H(+) = 3-oxo-(11Z)-octadecenoyl-CoA + CO2 + CoA [RHEA:39675]
  (6Z,9Z,12Z,15Z)-octadecatetraenoyl-CoA + malonyl-CoA + H(+) = 3-oxo-(8Z,11Z,14Z,17Z)-eicosatetraenoyl-CoA + CO2 + CoA [RHEA:35391]
  (11Z)-octadecenoyl-CoA + malonyl-CoA + H(+) = 3-oxo-(13Z)-eicosenoyl-CoA + CO2 + CoA [RHEA:39679]
Other members. Genes: LOC117352277 (A0A6P8PKV9), FADS1 (A0A6P8QBV7)
